# Styrene degradation - Acinetobacter proteolyticus
KEGG pathway aprl00643
Organism: Acinetobacter proteolyticus (Prokaryotes > Bacteria > other Gammaproteobacteria > Acinetobacter)
Derived from the reference map by orthology, which does not show that the pathway is active here.
Only part of this genome's gene assignments is listed here.
Class: Metabolism > Xenobiotics biodegradation and metabolism

Reactions:
  4-Maleylacetoacetate <=> 4-Fumarylacetoacetate (R03181, EC 5.2.1.2). Catalysed by maleylacetoacetate isomerase: maiA (PY247_17915).
  4-Fumarylacetoacetate => Fumarate + Acetoacetate. Acetoacetate + Fumarate <=> 4-Fumarylacetoacetate + H2O (R01364, EC 3.7.1.2). Catalysed by fumarylacetoacetase: fahA (PY247_17910).
  Phenylacetaldehyde => Phenylacetic acid. Phenylacetaldehyde + NAD+ + H2O <=> Phenylacetic acid + NADH + H+ (R02536, EC 1.2.1.39). Catalysed by phenylacetaldehyde dehydrogenase: PY247_12115.
